A KEGG organism pathway
Organism: Pantherophis guttatus (corn snake) (Eukaryotes > Animals > Reptiles > Squamata)
The steps and any description are KEGG's general ones. This genome's genes are matched to them by orthology.

[Interactions and regulation (reference wiring, genes placed by orthology)]
* VWF group (VWF, THBS1, THBS3, COMP, THBS2, THBS4, LAMC1, LAMB1, LAMA2, LAMA1, FN1, COL1A2, COL1A1, COL2A1, COL4A2, COL4A1, COL4A6, COL4A5, COL4A3, COL4A4, COL6A6, COL9A2, COL9A1, COL9A3, LAMA3, LAMA5, LAMA4, LAMB2, LAMB3, LAMB4, LAMC2, LAMC3, CHAD, RELN, SPP1, VTN, TNR, TNN, TNC, IBSP, 117656025 [COL6A], 117656046 [COL6A], 132709591 [COL6A], 132710202 [COL6A], 117673969 [LAMB2], 117663214 [TN]) activates the complex of ITGB1 group (ITGB1, ITGB3, ITGB4, ITGB5, ITGB6, ITGB7, ITGB8, 132710983 [ITGB4]) + ITGA2B group (ITGA2B, ITGA1, ITGA2, ITGA3, ITGA4, ITGA5, ITGA6, ITGAV, ITGA7, ITGA8, ITGA9, ITGA10, ITGA11).
* FLNA/FLNB binds the complex of ITGB1 group + ITGA2B group.
* ZYX binds ACTN1/ACTN4 and ACTG1/ACTB.
* ACTN1/ACTN4 binds the complex of ITGB1 group + ITGA2B group.
* VASP binds the complex of ITGB1 group + ITGA2B group and ACTG1/ACTB.
* EMP2 binds ITGB1 group.
* ITGB1 group binds CAV1 group (CAV1, CAV2, 117675508 [CAV2], 117675510 [CAV3]) and PRKCA/PRKCB/PRKCG.
* ITGB1 group activates SRC and PTK2.
* CAV1 group activates FYN.
* FYN activates SHC1 group (SHC1, SHC2, SHC3, SHC4) by phosphorylation.
* SHC1 group activates GRB2/132710988 [GRB2].
* GRB2/132710988 [GRB2] activates SOS1/SOS2.
* SOS1/SOS2 activates HRAS.
* HRAS activates PIK3CD group (PIK3CD, PIK3CA, PIK3CB, PIK3R3, PIK3R2, PIK3R1, 117676805 [PIK3CA_B_D]) and RAF1.
* PIK3CD group is linked to ILK, PDPK1, AKT1/AKT3/C10H19orf47 and VAV2/VAV1/VAV3 via Phosphatidylinositol-3,4,5-trisphosphate.
* PDPK1 phosphorylates AKT1/AKT3/C10H19orf47.
* AKT1/AKT3/C10H19orf47 inhibits GSK3B by phosphorylation.
* GSK3B inhibits CTNNB1 by phosphorylation.
* CTNNB1 induces expression of CCND1/CCND3/117663931 [CCND3].
* ILK binds PXN.
* ILK phosphorylates AKT1/AKT3/C10H19orf47.
* PXN binds the complex of ITGB1 group + ITGA2B group, VCL and PARVA/PARVB.
* PXN acts indirectly on ACTG1/ACTB.
* PARVA/PARVB binds the complex of ITGB1 group + ITGA2B group, ILK and ACTG1/ACTB.
* VCL binds ACTN1/ACTN4, TLN2/TLN1 and ACTG1/ACTB.
* TLN2/TLN1 binds the complex of ITGB1 group + ITGA2B group.
* VAV2/VAV1/VAV3 activates RAC1/RAC2/RAC3.
* RAC1/RAC2/RAC3 activates PAK1 group (PAK1, PAK2, PAK3, PAK4, PAK5, PAK6, 117679842 [PAK1]).
* RAC1/RAC2/RAC3 acts indirectly on MAPK9 group (MAPK9, MAPK8, MAPK10, 132710426 [JNK]) (phosphorylation).
* RAC1/RAC2/RAC3 indirectly activates ACTG1/ACTB.
* PAK1 group phosphorylates RAF1 and MAP2K1.
* PAK1 group inhibits MYLK2 group (MYLK2, MYLK, MYLK3, MYLK4) by phosphorylation.
* MYLK2 group activates MYL2 group (MYL2, MYL5, MYL7, MYL9, MYL10, MYL12B, MYL11) by phosphorylation.
* MYL2 group activates ACTG1/ACTB.
* RAF1 phosphorylates MAP2K1.
* RAF1 inhibits BAD by phosphorylation.
* MAP2K1 phosphorylates MAPK3/MAPK1.
* MAP2K1 inhibits BAD by phosphorylation.
* MAPK3/MAPK1 phosphorylates ELK1 and BCL2.
* ELK1 induces expression of CCND1/CCND3/117663931 [CCND3] and BIRC2/XIAP.
* MAPK9 group phosphorylates JUN.
* JUN induces expression of CCND1/CCND3/117663931 [CCND3].
* PRKCA/PRKCB/PRKCG activates PTK2 by phosphorylation.
* PTK2 activates PIK3CD group and GRB2/132710988 [GRB2].
* PTK2 phosphorylates SRC, RASGRF1 and BCAR1.
* PTK2 activates SHC1 group and PXN by phosphorylation.
* PTK2 acts indirectly on CAPN2.
* RASGRF1 activates RHOA/117675384 [RHOA].
* RHOA/117675384 [RHOA] activates DIAPH1/132710493 [DIAPH1], ROCK1/ROCK2 and PIP5K1B/PIP5K1C.
* ROCK1/ROCK2 phosphorylates MYL2 group.
* ROCK1/ROCK2 inhibits PPP1CB group (PPP1CB, PPP1CC, PPP1CA, PPP1R12A, PPP1R12B, PPP1R12C) by phosphorylation.
* PPP1CB group inhibits MYL2 group by dephosphorylation.
* DIAPH1/132710493 [DIAPH1] acts indirectly on ACTG1/ACTB.
* PIP5K1B/PIP5K1C is linked to VCL and ACTG1/ACTB via 1-Phosphatidyl-D-myo-inositol 4,5-bisphosphate.
* SRC phosphorylates ARHGAP35/ARHGAP5/132711463 [ARHGAP5].
* ARHGAP35/ARHGAP5/132711463 [ARHGAP5] inhibits RHOA/117675384 [RHOA].
* CAPN2 inhibits TLN2/TLN1.
* BCAR1 activates CRK/CRKL/117666753 [CRK].
* CRK/CRKL/117666753 [CRK] activates DOCK1, RAPGEF1 and PXN.
* RAPGEF1 activates RAP1A/RAP1B.
* RAP1A/RAP1B activates MAPK9 group and BRAF.
* BRAF phosphorylates MAP2K1.
* DOCK1 activates RAC1/RAC2/RAC3.
* PTEN inhibits PTK2 by dephosphorylation.
* PTEN inhibits Phosphatidylinositol-3,4,5-trisphosphate by dephosphorylation.
* Phosphatidylinositol-3,4,5-trisphosphate activates ILK, PDPK1 and AKT1/AKT3/C10H19orf47.
* CDC42 activates PAK1 group.
* CDC42 indirectly activates ACTG1/ACTB and RAC1/RAC2/RAC3.
* EGF group (EGF, PDGFA, PDGFB, VEGFA, VEGFB, PGF, VEGFC, PDGFD, PDGFC, IGF1, HGF, 117677884 [VEGFA]) activates EGFR group (EGFR, PDGFRA, ERBB2, IGF1R, PDGFRB, FLT1, FLT4, KDR, MET, 117675990 [FLT1]).
* EGFR group activates SHC1 group, PTK2 and PIK3CD group.
* EMP1 binds EGFR group.

[Genes]
* PIP5K1B (117661466): phosphatidylinositol 4-phosphate 5-kinase type-1 beta isoform X1 [K00889; EC 2.7.1.68]
* PIP5K1C (117668611): phosphatidylinositol 4-phosphate 5-kinase type-1 gamma [K00889; EC 2.7.1.68]
* MYLK2 (117657250): myosin light chain kinase 2, skeletal\/cardiac muscle [K00907; EC 2.7.11.18]
* MYLK (117668851): myosin light chain kinase, smooth muscle isoform X1 [K00907; EC 2.7.11.18]
* MYLK3 (117670916): myosin light chain kinase 3 isoform X1 [K00907; EC 2.7.11.18]
* MYLK4 (117672422): myosin light chain kinase family member 4 isoform X1 [K00907; EC 2.7.11.18]
* 117676805: phosphatidylinositol 4,5-bisphosphate 3-kinase catalytic subunit alpha isoform-like isoform X1 [K00922; EC 2.7.1.153]
* PIK3CD (117678126): phosphatidylinositol 4,5-bisphosphate 3-kinase catalytic subunit delta isoform [K00922; EC 2.7.1.153]
* PIK3CA (117678169): phosphatidylinositol 4,5-bisphosphate 3-kinase catalytic subunit alpha isoform [K00922; EC 2.7.1.153]
* PIK3CB (117678406): phosphatidylinositol 4,5-bisphosphate 3-kinase catalytic subunit beta isoform [K00922; EC 2.7.1.153]
* PTEN (117670637): phosphatidylinositol 3,4,5-trisphosphate 3-phosphatase and dual-specificity protein phosphatase PTEN [K01110; EC 3.1.3.16, 3.1.3.48, 3.1.3.67]
* CTNNB1 (117656113): catenin beta 1 [K02105]
* CTNNB1 (132708869): catenin beta 1 [K02105]
* BAD (117659359): Bcl-2-antagonist of cell death [K02158]
* BCL2 (117674759): apoptosis regulator Bcl-2 [K02161]
* PIK3R3 (117664160): phosphatidylinositol 3-kinase regulatory subunit gamma [K02649]
* PIK3R2 (117677371): phosphatidylinositol 3-kinase regulatory subunit beta isoform X1 [K02649]
* PIK3R1 (117679253): phosphatidylinositol 3-kinase regulatory subunit alpha isoform X1 [K02649]
* PRKCA (117662922): protein kinase C alpha type [K02677; EC 2.7.11.13]
* HRAS (117665176): GTPase HRas [K02833]
* GSK3B (117661883): glycogen synthase kinase-3 beta isoform X1 [K03083; EC 2.7.11.26]
* SOS1 (117671559): son of sevenless [K03099]
* SOS2 (117675045): son of sevenless [K03099]
* CAPN2 (117671750): calpain-2 catalytic subunit [K03853; EC 3.4.22.53]
* VWF (117678913): von Willebrand factor [K03900]
* RASGRF1 (117676212): Ras-specific guanine nucleotide-releasing factor 1 [K04349]
* RAP1A (117663826): Ras-related protein Rap-1A [K04353]
* EGF (117679942): epidermal growth factor [K04357]
* PDGFA (117673284): platelet-derived growth factor subunit A [K04359]
* EGFR (117664986): epidermal growth factor receptor isoform X1 [K04361; EC 2.7.10.1]
* PDGFRA (117662144): platelet-derived growth factor receptor alpha [K04363; EC 2.7.10.1]
* GRB2 (117660512): growth factor receptor-bound protein 2 [K04364]
* 132710988: growth factor receptor-bound protein 2 [K04364]
* BRAF (117655368): serine/threonine-protein kinase B-raf isoform X1 [K04365; EC 2.7.11.1]
* RAF1 (117677681): RAF proto-oncogene serine/threonine-protein kinase isoform X1 [K04366; EC 2.7.11.1]
* MAP2K1 (117676177): dual specificity mitogen-activated protein kinase kinase 1 [K04368; EC 2.7.12.2]
* MAPK3 (117666745): mitogen-activated protein kinase 3 [K04371; EC 2.7.11.24]
* MAPK1 (117676368): mitogen-activated protein kinase 1 [K04371; EC 2.7.11.24]
* ELK1 (117675390): ETS domain-containing protein Elk-1 isoform X1 [K04375]
* RAC1 (117678086): ras-related C3 botulinum toxin substrate 1 [K04392]
* CDC42 (117659748): cell division control protein 42 homolog isoform X1 [K04393]
* 117679842: serine/threonine-protein kinase PAK 1 [K04409; EC 2.7.11.1]
* PAK1 (132709822): serine\/threonine-protein kinase PAK 1 [K04409; EC 2.7.11.1]
* PAK2 (117678458): serine/threonine-protein kinase PAK 2 [K04410; EC 2.7.11.1]
* FLNA (117675501): filamin-A isoform X1 [K04437]
* 117666753: C-crk adapter molecule crk [K04438]
* CRK (117669767): C-crk adapter molecule crk [K04438]
* CRKL (117677953): C-crk adapter molecule crk [K04438]
* MAPK9 (117655531): mitogen-activated protein kinase 9 isoform X1 [K04440; EC 2.7.11.24]
* MAPK8 (117664553): mitogen-activated protein kinase 8 isoform X1 [K04440; EC 2.7.11.24]
* MAPK10 (117678928): mitogen-activated protein kinase 10 isoform X1 [K04440; EC 2.7.11.24]
* 132710426: mitogen-activated protein kinase 8 isoform X1 [K04440; EC 2.7.11.24]
* JUN (117664293): transcription factor Jun [K04448]
* AKT1 (117666051): RAC-alpha serine/threonine-protein kinase isoform X1 [K04456; EC 2.7.11.1]
* AKT3 (117671942): RAC-gamma serine\/threonine-protein kinase isoform X1 [K04456; EC 2.7.11.1]
* C10H19orf47 (117677832): RAC-beta serine\/threonine-protein kinase isoform X1 [K04456; EC 2.7.11.1]
* CCND1 (117665432): G1/S-specific cyclin-D1 [K04503]
* 117675384: transforming protein RhoA-like [K04513]
* RHOA (117679240): transforming protein RhoA [K04513]
* ROCK1 (117672689): rho-associated protein kinase 1 isoform X1 [K04514; EC 2.7.11.39]
* THBS3 (117658871): thrombospondin-3 isoform X1 [K04659]
* COMP (117668561): cartilage oligomeric matrix protein [K04659]
* THBS2 (117672041): thrombospondin-2 [K04659]
* THBS4 (117679263): thrombospondin-4 isoform X1 [K04659]
* XIAP (117665131): E3 ubiquitin-protein ligase XIAP isoform X1 [K04725; EC 2.3.2.27]
* ERBB2 (117664667): receptor tyrosine-protein kinase erbB-2 [K05083; EC 2.7.10.1]
* IGF1R (117676169): insulin-like growth factor 1 receptor isoform X1 [K05087; EC 2.7.10.1]
* PDGFRB (117655249): platelet-derived growth factor receptor beta [K05089; EC 2.7.10.1]
* FLT1 (117661708): vascular endothelial growth factor receptor 1 [K05096; EC 2.7.10.1]
* 117675990: vascular endothelial growth factor receptor kdr-like isoform X1 [K05096; EC 2.7.10.1]
* FLT4 (117655288): vascular endothelial growth factor receptor 3 isoform X1 [K05097; EC 2.7.10.1]
* KDR (117662069): vascular endothelial growth factor receptor 2 [K05098; EC 2.7.10.1]
* MET (117673589): hepatocyte growth factor receptor isoform X1 [K05099; EC 2.7.10.1]
* VEGFA (117671853): vascular endothelial growth factor A [K05448]
* VEGFB (117672326): vascular endothelial growth factor A [K05448]
* 117677884: vascular endothelial growth factor A [K05448]
* VEGFC (117680140): vascular endothelial growth factor C/D [K05449]
* PDGFD (117660925): platelet derived growth factor C/D [K05450]
* PDGFC (117674715): platelet derived growth factor C/D [K05450]
* IGF1 (117655505): insulin-like growth factor 1 [K05459]
* HGF (117675803): hepatocyte growth factor [K05460]
* LAMC1 (117661121): laminin, gamma 1 [K05635]
* LAMB1 (117659251): laminin subunit beta-1 [K05636]
* LAMA2 (117666415): laminin, alpha 1/2 [K05637]
* LAMA1 (117672658): laminin, alpha 1/2 [K05637]
* ACTG1 (117662974): actin, cytoplasmic 2 [K05692]
* ACTB (117676791): actin, cytoplasmic 1 [K05692]
* ACTN1 (117665578): alpha-actinin-1 isoform X4 [K05699]
* ACTN4 (117677716): alpha-actinin-4 isoform X1 [K05699]
* VCL (117676142): vinculin isoform X1 [K05700]
* FYN (117660862): tyrosine-protein kinase Fyn isoform X1 [K05703; EC 2.7.10.2]
* SRC (117663550): proto-oncogene tyrosine-protein kinase Src isoform X1 [K05704; EC 2.7.10.2]
* FN1 (117675111): fibronectin isoform X1 [K05717]
* ITGB1 (117655280): integrin beta-1 isoform X1 [K05719]
* PTK2 (117676523): focal adhesion kinase 1 isoform X1 [K05725; EC 2.7.10.2]
* BCAR1 (117670420): breast cancer anti-estrogen resistance 1 [K05726]
* VAV2 (117671325): guanine nucleotide exchange factor VAV [K05730]
* VAV1 (117675618): guanine nucleotide exchange factor VAV [K05730]
* VAV3 (117677283): guanine nucleotide exchange factor VAV [K05730]
* ARHGAP35 (117677755): rho GTPase-activating protein 35 [K05732]
* PAK3 (117675966): serine/threonine-protein kinase PAK 3 isoform X2 [K05733; EC 2.7.11.1]
* PAK4 (117677800): LOW QUALITY PROTEIN: serine/threonine-protein kinase PAK 4 [K05734; EC 2.7.11.1]
* PAK6 (117665695): serine/threonine-protein kinase PAK 6 [K05735; EC 2.7.11.1]
* PAK5 (117674376): serine/threonine-protein kinase PAK 5 isoform X1 [K05736; EC 2.7.11.1]
* DIAPH1 (117660690): protein diaphanous homolog 1 [K05740]
* 132710493: protein diaphanous homolog 1-like [K05740]
* PXN (117659637): paxillin isoform X1 [K05760]
* COL1A2 (117655098): collagen type I alpha [K06236]
* COL1A1 (117664504): collagen type I alpha [K06236]
* COL4A2 (117671137): collagen alpha-2(IV) chain [K06237]
* COL4A1 (117671138): collagen alpha-1(IV) chain [K06237]
* COL4A6 (117675954): collagen alpha-6(IV) chain isoform X1 [K06237]
* COL4A5 (117675955): collagen alpha-5(IV) chain isoform X1 [K06237]
* COL4A3 (117678353): collagen alpha-3(IV) chain [K06237]
* COL4A4 (117678360): collagen alpha-4(IV) chain [K06237]
* 117656025: collagen alpha-6(VI) chain-like [K06238]
* 117656046: collagen alpha-6(VI) chain-like [K06238]
* COL6A6 (117656047): LOW QUALITY PROTEIN: collagen alpha-6(VI) chain-like [K06238]
* 132709591: collagen alpha-6(VI) chain-like [K06238]
* 132710202: collagen alpha-6(VI) chain-like [K06238]
* LAMA3 (117672710): laminin, alpha 3/5 [K06240]
* LAMA5 (117674829): laminin, alpha 3/5 [K06240]
* LAMA4 (117660869): laminin, alpha 4 [K06241]
* LAMB2 (117673968): laminin, beta 2 [K06243]
* 117673969: laminin, beta 2 [K06243]
* LAMB3 (117663838): laminin, beta 3 [K06244]
* LAMB4 (117675226): laminin, beta 4 [K06245]
* LAMC2 (117661119): laminin, gamma 2 [K06246]
* LAMC3 (117671269): laminin, gamma 3 [K06247]
* CHAD (117663084): chondroadherin [K06248]
* RELN (117675232): reelin [K06249; EC 3.4.21.-]
* SPP1 (117678939): secreted phosphoprotein 1 [K06250]
* VTN (117669793): vitronectin [K06251]
* TNR (117661181): tenascin [K06252]
* TNN (117661183): tenascin [K06252]
* 117663214: tenascin [K06252]
* TNC (117669853): tenascin [K06252]
* IBSP (117678938): integrin binding sialoprotein [K06253]
* PPP1CB (117671800): serine\/threonine-protein phosphatase PP1-beta catalytic subunit [K06269; EC 3.1.3.16]
* PPP1CC (117672240): serine\/threonine-protein phosphatase PP1-gamma catalytic subunit isoform X1 [K06269; EC 3.1.3.16]
* PPP1CA (117675344): serine\/threonine-protein phosphatase PP1-alpha catalytic subunit [K06269; EC 3.1.3.16]
* PPP1R12A (117655359): protein phosphatase 1 regulatory subunit 12A isoform X1 [K06270]
* TLN2 (117660969): talin-2 isoform X1 [K06271]
* TLN1 (117679718): talin-1 isoform X1 [K06271]
* ILK (117670870): integrin-linked protein kinase [K06272; EC 2.7.11.1]
* ZYX (117661782): zyxin [K06273]
* VASP (117677806): vasodilator-stimulated phosphoprotein isoform X1 [K06274]
* PARVA (117665345): alpha-parvin isoform X1 [K06275]
* PARVB (117679792): beta-parvin [K06275]
* PDPK1 (117667344): 3-phosphoinositide-dependent protein kinase 1 isoform X1 [K06276; EC 2.7.11.1]
* RAPGEF1 (117656847): Rap guanine nucleotide exchange factor 1 [K06277]
* CAV1 (117673588): caveolin-1 isoform X1 [K06278]
* SHC1 (117658844): SHC-transforming protein 1 [K06279]
* ITGA2B (117664764): integrin alpha-IIb isoform X1 [K06476]
* ITGA1 (117679174): integrin alpha-1 [K06480]
* ITGA2 (117679178): integrin alpha-2 [K06481]
* ITGA3 (117664513): integrin alpha-3 isoform X1 [K06482]
* ITGA4 (117672216): integrin alpha-4 [K06483]
* ITGA5 (117666546): integrin alpha-5 [K06484]
* ITGA6 (117671529): integrin alpha-6 isoform X1 [K06485]
* ITGAV (117672416): integrin alpha-V [K06487]
* ITGB3 (117664728): integrin beta-3 isoform X1 [K06493]
* ITGB4 (117660501): integrin beta-4 isoform X1 [K06525]
* 132710983: integrin beta-4-like isoform X1 [K06525]
* ITGA7 (117662854): integrin alpha-7 isoform X1 [K06583]
* ITGA8 (117655260): integrin alpha 8 [K06584]
* ITGA9 (117669288): integrin alpha 9 [K06585]
* ITGA10 (117671347): integrin alpha 10 [K06586]
* ITGA11 (117676193): integrin alpha 11 [K06587]
* ITGB5 (117669017): integrin beta-5 [K06588]
* ITGB6 (117670704): integrin beta-6 [K06589]
* ITGB7 (117666481): integrin beta-7 [K06590]
* ITGB8 (117655204): integrin beta-8 isoform X1 [K06591]
* RAP1B (117655710): ras-related protein Rap-1b [K07836]
* RAC2 (117655458): Ras-related C3 botulinum toxin substrate 2 [K07860]
* RAC3 (117663056): Ras-related C3 botulinum toxin substrate 3 [K07861]
* COL9A2 (117663307): collagen type IX alpha [K08131]
* COL9A1 (117674103): collagen type IX alpha [K08131]
* COL9A3 (117679394): collagen type IX alpha [K08131]
* 117663931: G1/S-specific cyclin-D3 [K10152]
* CCND3 (132711273): G1/S-specific cyclin-D3 [K10152]
* MYL2 (117672242): myosin regulatory light chain 2, ventricular/cardiac muscle isoform [K10351]
* PPP1R12B (117663765): protein phosphatase 1 regulatory subunit 12B isoform X1 [K12329]
* MYL5 (117661658): myosin light chain 5 [K12753]
* MYL7 (117677052): myosin regulatory light chain 2, atrial isoform isoform X1 [K12754]
* MYL9 (117663663): myosin regulatory light polypeptide 9 [K12755]
* MYL10 (117667740): myosin regulatory light chain 10 isoform X1 [K12756]
* MYL12B (117672672): myosin regulatory light chain 12B isoform X1 [K12757]
* MYL11 (117666795): myosin regulatory light chain 11 [K12758]
* CAV2 (117673586): caveolin-2 [K12958]
* 117675508: caveolin-2-like [K12958]
* 117675510: caveolin-3-like [K12959]
* DOCK1 (117676726): dedicator of cytokinesis protein 1 isoform X1 [K13708]
* ARHGAP5 (117665763): rho GTPase-activating protein 5 [K13709]
* 132711463: LOW QUALITY PROTEIN: rho GTPase-activating protein 5-like [K13709]
* BIRC2 (117660822): baculoviral IAP repeat-containing protein 2 isoform X1 [K16060]
* THBS1 (117665703): thrombospondin-1 [K16857]
* PGF (117665829): placenta growth factor [K16859]
* PDGFB (117655496): platelet-derived growth factor subunit B [K17386]
* ROCK2 (117674233): rho-associated protein kinase 2 isoform X2 [K17388; EC 2.7.11.39]
* SHC2 (117668639): SHC-transforming protein 2 [K17447]
* SHC3 (117661352): SHC-transforming protein 3 [K17448]
* SHC4 (117675742): SHC-transforming protein 4 [K17449]
* PPP1R12C (117669078): protein phosphatase 1 regulatory subunit 12C isoform X1 [K17457]
* PRKCB (117667323): protein kinase C beta type isoform X1 [K19662; EC 2.7.11.13]
* PRKCG (117666672): protein kinase C gamma type [K19663; EC 2.7.11.13]
* COL2A1 (117666497): collagen type II alpha [K19719]
* EMP1 (117655888): epithelial membrane protein 1 [K26255]
* EMP2 (117679497): epithelial membrane protein 2 [K26256]
* FLNB (117676694): filamin-B isoform X1 [K27392]

The pathway described above: Focal adhesion - Pantherophis guttatus (corn snake)
KEGG pathway pgut04510
Class: Cellular Processes > Cellular community - eukaryotes
